# External stimuli response > pathogen > effector-triggered immunity (ETI) network > TNL-mediated effector-triggered immunity > regulatory protein (ADR)

Organism: Phyllostachys edulis
Source: MapMan bin assignment (PLAZA 5.0)

Genes assigned to this bin (2):
- PH02Gene01195
- PH02Gene15826

Identifier: 26.9.2.1.2
Parent bin: External stimuli response > pathogen > effector-triggered immunity (ETI) network > TNL-mediated effector-triggered immunity
